Spermidine biosynthesis in Flavobacterium succinicans

Class: Amine and polyamine biosynthesis. Proteins placed by automatic annotation (unreviewed entries).

Sub-pathway: spermidine from putrescine
Step 1 of 1: spermidine synthase (EC 2.5.1.16). Genes: speE (FLB_21460, A0A199XPV1), speE (SAMN05444143_101125, A0A1I4R014)
  S-adenosyl 3-(methylsulfanyl)propylamine + putrescine = S-methyl-5'-thioadenosine + spermidine + H(+) [RHEA:12721]
